DTTP biosynthesis in Sphingomonas crocodyli

Class: Pyrimidine metabolism. Proteins placed by automatic annotation (unreviewed entries).

Member: thymidylate synthase (EC 2.1.1.45). Genes: thyA (EOD43_00140, A0A437M3X7)
  dUMP + (6R)-5,10-methylene-5,6,7,8-tetrahydrofolate = 7,8-dihydrofolate + dTMP [RHEA:12104]
